Pathway: Quorum sensing - Entomomonas moraniae
KEGG pathway emo02024
Organism: Entomomonas moraniae (Prokaryotes > Bacteria > other Gammaproteobacteria > Entomomonas)
The steps and any description are KEGG's general ones. This genome's genes are matched to them by orthology.
Class: Cellular Processes > Cellular community - prokaryotes

## Interactions and regulation (reference wiring, genes placed by orthology)
qseC activates DM558_14130 [qseB] and DM558_01305 [kdpE] by phosphorylation.
DM558_11830 [crp] induces expression of DM558_10845 [zur].

## Genes
DM558_13910: RNA chaperone Hfq [K03666]
DM558_11850: anthranilate synthase component I [K01657; EC 4.1.3.27]
DM558_11845: aminodeoxychorismate/anthranilate synthase component II [K01658; EC 4.1.3.27]
DM558_10670: 3-deoxy-7-phosphoheptulonate synthase [K01626; EC 2.5.1.54]
qseC (DM558_14125): two-component system sensor histidine kinase QseC [K07645; EC 2.7.13.3]
DM558_14130: response regulator [K07666]
DM558_01305: response regulator [K07667]
DM558_12535: ABC transporter substrate-binding protein [K02055]
DM558_12540: ABC transporter substrate-binding protein [K02055]
DM558_12550: ABC transporter permease [K02053]
DM558_12545: ABC transporter permease [K02054]
DM558_12530: ABC transporter ATP-binding protein [K02052]
DM558_05430: long-chain fatty acid--CoA ligase [K01897; EC 6.2.1.3]
DM558_11830: cAMP-activated global transcriptional regulator CRP [K10914]
DM558_10845: transcriptional repressor [K09823]
ribA (DM558_13200): GTP cyclohydrolase II [K01497; EC 3.5.4.25]
ribD (DM558_15225): bifunctional diaminohydroxyphosphoribosylaminopyrimidine deaminase/5-amino-6-(5-phosphoribosylamino)uracil reductase RibD [K11752; EC 3.5.4.26, 1.1.1.193]
DM558_04295: efflux transporter outer membrane subunit [K18139]
DM558_07470: efflux transporter outer membrane subunit [K18139]
adeC (DM558_12095): AdeC/AdeK/OprM family multidrug efflux complex outer membrane factor [K18139]
yidC (DM558_12480): membrane protein insertase YidC [K03217]
secE (DM558_14245): preprotein translocase subunit SecE [K03073]
secG (DM558_07830): preprotein translocase subunit SecG [K03075]
secY (DM558_13660): preprotein translocase subunit SecY [K03076]
yajC (DM558_08340): preprotein translocase subunit YajC [K03210]
secA (DM558_03580): preprotein translocase subunit SecA [K03070; EC 7.4.2.8]
ftsY (DM558_13805): signal recognition particle-docking protein FtsY [K03110]
secB (DM558_12935): protein-export chaperone SecB [K03071]
DM558_14760: signal recognition particle protein [K03106; EC 3.6.5.4]
